L-alanine degradation via dehydrogenase pathway in Cutibacterium porci

Class: Amino-acid degradation. Proteins placed by automatic annotation (unreviewed entries).

Sub-pathway: NH(3) and pyruvate from L-alanine
Step 1 of 1: alanine dehydrogenase (EC 1.4.1.1). Genes: ald (FYJ43_00505, A0A7K0J3Q9)
  L-alanine + NAD(+) + H2O = pyruvate + NH4(+) + NADH + H(+) [RHEA:18405]
